# Protein modification > glycosylation > O-linked glycosylation > serine/threonine O-linked glycosylation > O-fucosyltransferase (OFT1)

Organism: Citrus clementina
Source: MapMan bin assignment (PLAZA 5.0)

Genes assigned to this bin (1):
- LOC18051886 (O-fucosyltransferase 23)

Identifier: 18.1.2.2.3
Parent bin: Protein modification > glycosylation > O-linked glycosylation > serine/threonine O-linked glycosylation
